Starch and sucrose metabolism in Sphingobium ummariense RL 3
Subsystem of EMBL GEMs Sphingobium ummariense RL 3, a genome-scale metabolic model of Sphingobium ummariense RL 3. It holds 3 reactions and 4 genes.
The model file names no subsystems; reactions are grouped by the subsystem or pathway that their identifiers have in BiGG, VMH, KEGG or MetaCyc, so a group may be only a fragment of its pathway.

reaction | equation | compartment | EC | gene rule | PMID
BGLA: Beta-glucosidase | H2O + Cellobiose => 2 D-Glucose | cytosol | 3.2.1.74 | WP_021316213.1 or WP_021317494.1 | -
MALT: Alpha glucosidase | H2O + Maltose => 2 D-Glucose | cytosol | 3.2.1.20 | WP_021317537.1 | -
TREHe: Alpha,alpha-trehalase | H2O + Trehalose => 2 D-Glucose | extracellular space | 3.2.1.28 | WP_031293997.1 | -